NAD biosynthesis in Bizionia M204

Genome GCF_023205095.1 (Bacteroidota); 7 of 9 orthologous groups present.

- NadB, Aspartate oxidase (COG0029; EC 1.4.3.16): GMA17_RS14105 (WP_248397263.1, 515 aa)
  L-aspartate + O2 = iminosuccinate + H2O2
- NadA, Quinolinate synthase (COG0379; EC 2.5.1.72): GMA17_RS14110 (WP_248397265.1, 308 aa)
  iminosuccinate + dihydroxyacetone phosphate = quinolinate + phosphate + 2 H2O + H(+)
- NadC, Nicotinate-nucleotide pyrophosphorylase (COG0157; EC 2.4.2.19): GMA17_RS06710 (WP_248400362.1, 285 aa)
  nicotinate beta-D-ribonucleotide + CO2 + diphosphate = quinolinate + 5-phospho-alpha-D-ribose 1-diphosphate + 2 H(+)
- NadD, Nicotinate mononucleotide adenylyltransferase (COG1057; EC 2.7.7.18): GMA17_RS12255 (WP_248396593.1, 192 aa)
  nicotinate beta-D-ribonucleotide + ATP + H(+) = deamido-NAD(+) + diphosphate
- NadE, NAD+ synthase (COG0171; EC 6.3.1.5): GMA17_RS00290 (WP_248397845.1, 262 aa)
  deamido-NAD(+) + NH4(+) + ATP = AMP + diphosphate + NAD(+) + H(+)
- PncC, Nicotinamide mononucleotide deamidase (COG1546; EC 3.5.1.42): GMA17_RS08450 (WP_248395169.1, 415 aa)
  beta-nicotinamide D-ribonucleotide + H2O = nicotinate beta-D-ribonucleotide + NH4(+)
- NadR3, Ribosylnicotinamide kinase (COG3172; EC 2.7.1.22): GMA17_RS11580 (WP_248396330.1, 188 aa)
  beta-nicotinamide D-riboside + ATP = beta-nicotinamide D-ribonucleotide + ADP + H(+)
Not found in this genome: PncB (COG1488), NadR (COG1056)
